# Efferocytosis - Sorex fumeus (smoky shrew)
KEGG pathway sfum04148
Organism: Sorex fumeus (smoky shrew) (Eukaryotes > Animals > Mammals > Eulipotyphla)
Projected from a reference pathway through KEGG orthologs, so not all of it need apply to this organism.
Class: Cellular Processes > Transport and catabolism

Interactions and regulation (reference wiring, genes placed by orthology)
Key: -> activation, -| inhibition, => induced expression, =| repressed expression, --- binding, -+- dissociation, ..> indirect effect, -/- lost interaction, ... state change.
CASP3 -> XKR9 group (XKR9, XKR4, XKR6, XKR7, 130017189 [XKR4_6_7])
CASP3 -| ATP8A1 group (ATP8A1, ATP11B, ATP11A, ATP11C, 130017871 [DRS2], 130018322 [DRS2])
XKR9 group --- BSG
XKR9 group ... Phosphatidylserine
Phosphatidylserine --- MFGE8; GAS6; PROS1; ADGRB1; TIMD4/HAVCR2; AGER; STAB1/STAB2
MFGE8 --- ITGAV
ITGAV --- ITGB3/ITGB5
ITGB3/ITGB5 --- PTK2
PTK2 phosphorylates BCAR1
BCAR1 --- CRKL/CRK
CRKL/CRK -> DOCK1 (binding/association)
DOCK1 -> RAC1/130029695 [RAC1]
RAC1/130029695 [RAC1] -> ABCA1
GAS6 --- MERTK; AXL; TYRO3
MERTK -> MAPK1/MAPK3 (indirect effect)
MAPK1/MAPK3 => PTGS2; ATP2A2/ATP2A3/ATP2A1 (indirect effect)
PTGS2 -> Prostaglandin E2 (indirect effect)
Prostaglandin E2 -> PTGER2/PTGER4
PTGER2/PTGER4 -> CREB1 (indirect effect)
CREB1 => TGFB1
ATP2A2/ATP2A3/ATP2A1 -| CAMK2B group (CAMK2B, CAMK2G, CAMK2D, CAMK2A) (indirect effect)
CAMK2B group phosphorylates MAPK12 group (MAPK12, MAPK11, MAPK14, MAPK13)
MAPK12 group phosphorylates MAPKAPK2
MAPKAPK2 ... ALOX5 (phosphorylation)
AXL --- ELMO1
ELMO1 --- DOCK1
TYRO3 --- ELMO1
PROS1 --- MERTK; TYRO3
ADGRB1 --- ELMO1
TIMD4/HAVCR2 -> RAC1/130029695 [RAC1]
AGER --- RAC1/130029695 [RAC1]
STAB1/STAB2 --- GULP1
GULP1 -> RAC1/130029695 [RAC1]
ATP8A1 group --- CDC50A/CDC50B/130028784 [TMEM30]
ATP8A1 group ... Phosphatidylserine
ATP --- P2RY2/P2RY12
UTP --- P2RY2/P2RY12
Sphingosine 1-phosphate --- S1PR1
S1PR1 -> NFATC2 group (NFATC2, NFATC1, NFATC3, NFATC4)
NFATC2 group => HIF1A/ARNT
HIF1A/ARNT => EPO
EPO --- EPOR
EPOR -> JAK2
JAK2 phosphorylates MAPK1/MAPK3
MAPK1/MAPK3 -> CEBPB
CEBPB => PPARG
PPARG --- RXRA
PPARG => MERTK; GAS6; MFGE8; 130027372 [CD36]/130027373 [CD36]
CX3CL1 --- CX3CR1
CX3CR1 => MERTK (indirect effect)
THBS1 --- 130027372 [CD36]/130027373 [CD36]
130027372 [CD36]/130027373 [CD36] -> MAP2K1/MAP2K2 (indirect effect)
MAP2K1/MAP2K2 phosphorylates MAPK1/MAPK3
ANO6 group (ANO6, ANO3, ANO4, ANO5, ANO7, ANO9) ... Phosphatidylserine
CALR --- LRP1; C1QA/C1QB/C1QC
C1QA/C1QB/C1QC --- LRP1; SCARF1
LRP1 --- GULP1
SCARF1 --- GULP1
PECAM1 --- PECAM1
PECAM1 -> PTPN6
ADAM17/ADAM10/ADAM9 -| MERTK
MEGF10/MEGF11 --- C1QA/C1QB/C1QC; GULP1
RAB5A/RAB5B/RAB5C --- TGFBRAP1 group (TGFBRAP1, VPS8, VPS11, VPS16, VPS18, 130015899 [VPS33A], 130016447 [VPS33A], 130018271 [VPS33A], 130018813 [VPS33A], 130021554 [VPS33A], 130021557 [VPS33A], 130021670 [VPS33A], 130023740 [VPS33A], 130023891 [VPS33A], 130027097 [VPS33A], 130037410 [VPS33A], 130038615 [VPS33A])
S-Adenosyl-L-methionine -> DNMT3A
DNMT3A -| DUSP4 group (DUSP4, DUSP16, DUSP5, DUSP2, DUSP7, DUSP8) (indirect effect)
DUSP4 group -| MAPK1/MAPK3
NAD+ -> SIRT1
SIRT1 -> PBX1
PBX1 => IL10
SLC66A1 ... L-Arginine
VPS11 group (VPS11, VPS16, VPS18, VPS39, VPS41, 130015899 [VPS33A], 130016447 [VPS33A], 130018271 [VPS33A], 130018813 [VPS33A], 130021554 [VPS33A], 130021557 [VPS33A], 130021670 [VPS33A], 130023740 [VPS33A], 130023891 [VPS33A], 130027097 [VPS33A], 130037410 [VPS33A], 130038615 [VPS33A]) --- RAB7A/RAB7B
LIPA -> NR1H3/NR1H2; PPARD/PPARG
NR1H3/NR1H2 => 130024404 [ALOX15]; ABCA1; TGFB1
PLA2G15 -> PPARD/PPARG

Genes
130043765: cytochrome b-c1 complex subunit Rieske, mitochondrial [K00411; EC 7.1.1.8]
130024404: polyunsaturated fatty acid lipoxygenase ALOX15-like [K00460; EC 1.13.11.33]
ALOX5 (130038648): (RefSeq) polyunsaturated fatty acid 5-lipoxygenase [K00461; EC 1.13.11.34]
LIPA (130029583): (RefSeq) lysosomal acid lipase\/cholesteryl ester hydrolase [K01052; EC 3.1.1.13]
130024179: caspase-1-like [K01370; EC 3.4.22.36]
ARG1 (130034669): (RefSeq) arginase-1 [K01476; EC 3.5.3.1]
ARG2 (130041421): (RefSeq) arginase-2, mitochondrial isoform X1 [K01476; EC 3.5.3.1]
130031925: ornithine decarboxylase-like [K01581; EC 4.1.1.17]
ODC1 (130032552): (RefSeq) ornithine decarboxylase [K01581; EC 4.1.1.17]
CASP3 (130023746): (RefSeq) caspase-3 [K02187; EC 3.4.22.56]
PANX1 (130024464): pannexin 1 [K03443]
PROS1 (130043181): protein S [K03908]
C1QA (130031847): (RefSeq) complement C1q subcomponent subunit A isoform X1 [K03986]
C1QB (130031808): (RefSeq) complement C1q subcomponent subunit B [K03987]
C1QC (130031839): (RefSeq) complement C1q subcomponent subunit C [K03988]
CX3CR1 (130037700): CX3C chemokine receptor 1 [K04192]
PTGER2 (130041621): prostaglandin E receptor 2 [K04259]
PTGER4 (130021387): prostaglandin E receptor 4 [K04261]
P2RY2 (130025103): P2Y purinoceptor 2 [K04269]
S1PR1 (130046206): sphingosine 1-phosphate receptor 1 [K04288]
P2RY12 (130030190): P2Y purinoceptor 12 [K04298]
MAP2K1 (130035238): dual specificity mitogen-activated protein kinase kinase 1 isoform X1 [K04368; EC 2.7.12.2]
MAP2K2 (130028914): (RefSeq) dual specificity mitogen-activated protein kinase kinase 2 [K04369; EC 2.7.12.2]
MAPK1 (130029757): mitogen-activated protein kinase 1 [K04371; EC 2.7.11.24]
MAPK3 (130045948): mitogen-activated protein kinase 3 isoform X1 [K04371; EC 2.7.11.24]
130029695: ras-related C3 botulinum toxin substrate 1-like [K04392]
RAC1 (130036647): (RefSeq) ras-related C3 botulinum toxin substrate 1 [K04392]
CASP7 (130029746): (RefSeq) caspase-7 [K04397; EC 3.4.22.60]
CRKL (130029614): C-crk adapter molecule crk [K04438]
CRK (130035432): C-crk adapter molecule crk [K04438]
MAPK12 (130016368): (RefSeq) mitogen-activated protein kinase 12 [K04441; EC 2.7.11.24]
MAPK11 (130016369): (RefSeq) mitogen-activated protein kinase 11 isoform X1 [K04441; EC 2.7.11.24]
MAPK14 (130040333): (RefSeq) mitogen-activated protein kinase 14 isoform X1 [K04441; EC 2.7.11.24]
MAPK13 (130040334): (RefSeq) mitogen-activated protein kinase 13 isoform X1 [K04441; EC 2.7.11.24]
MAPKAPK2 (130028234): (RefSeq) MAP kinase-activated protein kinase 2 [K04443; EC 2.7.11.1]
NFATC1 (130039625): nuclear factor of activated T-cells, cytoplasmic 1 [K04446]
JAK2 (130016227): (RefSeq) tyrosine-protein kinase JAK2 [K04447; EC 2.7.10.2]
DUSP4 (130026068): (RefSeq) dual specificity protein phosphatase 4 [K04459; EC 3.1.3.16, 3.1.3.48]
DUSP16 (130027323): (RefSeq) dual specificity protein phosphatase 16 [K04459; EC 3.1.3.16, 3.1.3.48]
DUSP5 (130029558): (RefSeq) dual specificity protein phosphatase 5 [K04459; EC 3.1.3.16, 3.1.3.48]
DUSP2 (130031418): (RefSeq) dual specificity protein phosphatase 2 [K04459; EC 3.1.3.16, 3.1.3.48]
DUSP7 (130037337): (RefSeq) dual specificity protein phosphatase 7 [K04459; EC 3.1.3.16, 3.1.3.48]
DUSP8 (130039839): (RefSeq) dual specificity protein phosphatase 8 [K04459; EC 3.1.3.16, 3.1.3.48]
PPARD (130040255): peroxisome proliferator-activated receptor delta [K04504]
CAMK2B (130022684): (RefSeq) calcium\/calmodulin-dependent protein kinase type II subunit beta isoform X1 [K04515; EC 2.7.11.17]
CAMK2G (130022697): (RefSeq) calcium\/calmodulin-dependent protein kinase type II subunit gamma isoform X1 [K04515; EC 2.7.11.17]
CAMK2D (130025960): (RefSeq) calcium\/calmodulin-dependent protein kinase type II subunit delta isoform X1 [K04515; EC 2.7.11.17]
CAMK2A (130032947): (RefSeq) calcium\/calmodulin-dependent protein kinase type II subunit alpha isoform X1 [K04515; EC 2.7.11.17]
LRP1 (130026899): (RefSeq) prolow-density lipoprotein receptor-related protein 1 [K04550]
ADGRB1 (130033568): (RefSeq) adhesion G protein-coupled receptor B1 isoform X1 [K04596]
SPHK1 (130024763): (RefSeq) sphingosine kinase 1 [K04718; EC 2.7.1.91]
SPHK2 (130043518): (RefSeq) sphingosine kinase 2 isoform X1 [K04718; EC 2.7.1.91]
EPOR (130028639): erythropoietin receptor [K05079]
AXL (130044161): (RefSeq) tyrosine-protein kinase receptor UFO [K05115; EC 2.7.10.1]
TYRO3 (130041317): (RefSeq) tyrosine-protein kinase receptor TYRO3 [K05116; EC 2.7.10.1]
MERTK (130036878): (RefSeq) tyrosine-protein kinase Mer [K05117; EC 2.7.10.1]
EPO (130036463): erythropoietin [K05437]
IL10 (130028393): interleukin 10 [K05443]
GAS6 (130037841): growth arrest-specific 6 [K05464]
CX3CL1 (130044472): C-X3-C motif chemokine 1 [K05508]
ABCA1 (130026526): ATP-binding cassette, subfamily A (ABC1), member 1 [K05641]
PTPN6 (130016174): (RefSeq) tyrosine-protein phosphatase non-receptor type 6 isoform X1 [K05697; EC 3.1.3.48]
PTK2 (130020311): (RefSeq) focal adhesion kinase 1 isoform X1 [K05725; EC 2.7.10.2]
BCAR1 (130044103): breast cancer anti-estrogen resistance 1 [K05726]
ATP2A2 (130016518): (RefSeq) sarcoplasmic\/endoplasmic reticulum calcium ATPase 2 [K05853; EC 7.2.2.10]
ATP2A3 (130035404): (RefSeq) sarcoplasmic\/endoplasmic reticulum calcium ATPase 3 [K05853; EC 7.2.2.10]
ATP2A1 (130045964): (RefSeq) sarcoplasmic\/endoplasmic reticulum calcium ATPase 1 isoform X1 [K05853; EC 7.2.2.10]
CREB1 (130020896): cyclic AMP-responsive element-binding protein 1 isoform X1 [K05870]
ADAM17 (130032995): (RefSeq) disintegrin and metalloproteinase domain-containing protein 17 isoform X1 [K06059; EC 3.4.24.86]
PLA2G15 (130043829): (RefSeq) phospholipase A2 group XV isoform X1 [K06129; EC 3.1.1.5]
130027372: platelet glycoprotein 4-like [K06259]
130027373: platelet glycoprotein 4-like [K06259]
CD47 (130018502): CD47 antigen (Rh-related antigen, integrin-associated signal transducer) [K06266]
CD24 (130033399): CD24 antigen [K06469]
PECAM1 (130035809): platelet/endothelial cell adhesion molecule [K06471]
ITGAV (130020910): (RefSeq) integrin alpha-V [K06487]
ITGB3 (130035579): (RefSeq) integrin beta-3 [K06493]
BSG (130022129): basigin [K06535]
ITGB5 (130035237): (RefSeq) integrin beta-5 [K06588]
ADAM10 (130038995): (RefSeq) disintegrin and metalloproteinase domain-containing protein 10 [K06704; EC 3.4.24.81]
ADAM9 (130026100): disintegrin and metalloproteinase domain-containing protein 9 [K06834; EC 3.4.24.-]
PTPN11 (130016416): (RefSeq) tyrosine-protein phosphatase non-receptor type 11 isoform X1 [K07293; EC 3.1.3.48]
SLC2A1 (130031367): MFS transporter, SP family, solute carrier family 2 (facilitated glucose transporter), member 1 [K07299]
RAB14 (130045764): (RefSeq) ras-related protein Rab-14 [K07881]
RAB5A (130037585): (RefSeq) ras-related protein Rab-5A [K07887]
RAB5B (130029163): (RefSeq) ras-related protein Rab-5B [K07888]
RAB5C (130035410): (RefSeq) ras-related protein Rab-5C [K07889]
RAB7A (130037492): (RefSeq) ras-related protein Rab-7a [K07897; EC 3.6.5.2]
RAB7B (130028422): (RefSeq) ras-related protein Rab-7b [K07898]
RAB17 (130017614): (RefSeq) ras-related protein Rab-17 isoform X1 [K07909]
CALR (130028598): calreticulin [K08057]
130046090: MFS transporter, MCT family, solute carrier family 16 (monocarboxylic acid transporters), member 1 [K08179]
SLC16A1 (130046175): MFS transporter, MCT family, solute carrier family 16 (monocarboxylic acid transporters), member 1 [K08179]
HIF1A (130041149): hypoxia-inducible factor 1 alpha [K08268]
RXRA (130040733): retinoid X receptor alpha [K08524]
PPARG (130037611): peroxisome proliferator-activated receptor gamma [K08530]
NR1H2 (130043624): liver X receptor beta [K08535]
NR1H3 (130042970): liver X receptor alpha [K08536]
CPT1A (130039988): (RefSeq) carnitine O-palmitoyltransferase 1, liver isoform [K08765; EC 2.3.1.21]
ARNT (130036792): aryl hydrocarbon receptor nuclear translocator [K09097]
PBX1 (130045047): pre-B-cell leukemia transcription factor 1 [K09355]
CEBPB (130017713): CCAAT/enhancer binding protein (C/EBP), beta [K10048]
CH25H (130029865): (RefSeq) cholesterol 25-hydroxylase [K10223; EC 1.14.99.38]
SIRT1 (130022695): (RefSeq) NAD-dependent protein deacetylase sirtuin-1 [K11411; EC 2.3.1.286]
PTGS2 (130015880): (RefSeq) prostaglandin G\/H synthase 2 [K11987; EC 1.14.99.1]
ELMO1 (130027427): engulfment and cell motility protein 1 [K12366]
SGK1 (130034495): (RefSeq) serine\/threonine-protein kinase Sgk1 isoform X1 [K13302; EC 2.7.11.1]
TGFB1 (130044165): transforming growth factor beta-1 [K13375]
DOCK1 (130015938): (RefSeq) dedicator of cytokinesis protein 1 isoform X1 [K13708]
130017871: phospholipid-transporting ATPase IB-like isoform X1 [K14802; EC 7.6.2.1]
130018322: phospholipid-transporting ATPase IB-like [K14802; EC 7.6.2.1]
ATP8A1 (130034026): (RefSeq) phospholipid-transporting ATPase IA isoform X1 [K14802; EC 7.6.2.1]
PLA2G6 (130044907): (RefSeq) 85\/88 kDa calcium-independent phospholipase A2 isoform X1 [K16343; EC 3.1.1.4]
THBS1 (130041584): (RefSeq) thrombospondin-1 [K16857]
MFGE8 (130023347): lactadherin [K17253]
NFATC2 (130018814): nuclear factor of activated T-cells, cytoplasmic 2 [K17332]
NFATC3 (130043821): nuclear factor of activated T-cells, cytoplasmic 3 [K17333]
NFATC4 (130041574): nuclear factor of activated T-cells, cytoplasmic 4 [K17334]
DNMT3A (130034446): (RefSeq) DNA (cytosine-5)-methyltransferase 3A [K17398; EC 2.1.1.37]
STAB2 (130025392): stabilin-2 [K19013]
STAB1 (130037386): stabilin-1 [K19020]
ANO5 (130015956): anoctamin-5 [K19480]
ANO3 (130044241): anoctamin-3 [K19498]
ANO4 (130026135): anoctamin-4 [K19499]
ANO6 (130027225): anoctamin-6 [K19500]
ANO7 (130031749): anoctamin-7 [K19501]
ANO9 (130039732): anoctamin-9 [K19503]
CPT1B (130016362): (RefSeq) carnitine O-palmitoyltransferase 1, muscle isoform [K19523; EC 2.3.1.21]
CPT1C (130043591): (RefSeq) carnitine O-palmitoyltransferase 1, brain isoform [K19524; EC 2.3.1.21]
AGER (130035671): receptor for advanced glycosylation end products [K19722]
TGFBRAP1 (130032818): (RefSeq) transforming growth factor-beta receptor-associated protein 1 [K20177]
VPS8 (130030336): (RefSeq) vacuolar protein sorting-associated protein 8 homolog isoform X1 [K20178]
VPS11 (130016793): (RefSeq) vacuolar protein sorting-associated protein 11 homolog [K20179]
VPS16 (130030220): (RefSeq) vacuolar protein sorting-associated protein 16 homolog [K20180]
VPS18 (130041762): (RefSeq) vacuolar protein sorting-associated protein 18 homolog [K20181]
130015899: LOW QUALITY PROTEIN: vacuolar protein sorting-associated protein 33A-like [K20182]
130016447: vacuolar protein sorting-associated protein 33A [K20182]
130018271: LOW QUALITY PROTEIN: vacuolar protein sorting-associated protein 33A-like [K20182]
130018813: LOW QUALITY PROTEIN: vacuolar protein sorting-associated protein 33A-like [K20182]
130021554: LOW QUALITY PROTEIN: vacuolar protein sorting-associated protein 33A-like [K20182]
130021557: LOW QUALITY PROTEIN: vacuolar protein sorting-associated protein 33A-like [K20182]
130021670: LOW QUALITY PROTEIN: vacuolar protein sorting-associated protein 33A-like [K20182]
130023740: LOW QUALITY PROTEIN: vacuolar protein sorting-associated protein 33A-like [K20182]
130023891: LOW QUALITY PROTEIN: vacuolar protein sorting-associated protein 33A-like [K20182]
130027097: LOW QUALITY PROTEIN: vacuolar protein sorting-associated protein 33A-like [K20182]
130037410: LOW QUALITY PROTEIN: vacuolar protein sorting-associated protein 33A-like [K20182]
130038615: LOW QUALITY PROTEIN: vacuolar protein sorting-associated protein 33A-like [K20182]
VPS39 (130041968): (RefSeq) vam6/Vps39-like protein isoform X1 [K20183]
VPS41 (130022594): (RefSeq) vacuolar protein sorting-associated protein 41 homolog [K20184]
HAVCR2 (130022306): hepatitis A virus cellular receptor 2 [K20414]
GULP1 (130021005): (RefSeq) PTB domain-containing engulfment adapter protein 1 isoform X1 [K23285]
SLC66A1 (130031404): solute carrier family 66 (lysosomal lysine-arginine transporter), member 1 [K23678]
MEGF10 (130032843): (RefSeq) multiple epidermal growth factor-like domains protein 10 [K24068]
MEGF11 (130035385): (RefSeq) multiple epidermal growth factor-like domains protein 11 isoform X1 [K24068]
SCARF1 (130035445): (RefSeq) scavenger receptor class F member 1 isoform X1 [K24318]
130017189: XK-related protein 4/6/7 [K26811]
XKR4 (130018543): XK-related protein 4/6/7 [K26811]
XKR6 (130023502): XK-related protein 4/6/7 [K26811]
XKR7 (130030547): XK-related protein 4/6/7 [K26811]
XKR9 (130020877): XK-related protein 9 [K26814]
ATP11B (130030029): (RefSeq) phospholipid-transporting ATPase IF isoform X1 [K26934; EC 7.6.2.1]
ATP11A (130037835): (RefSeq) phospholipid-transporting ATPase IH isoform X1 [K26934; EC 7.6.2.1]
ATP11C (130038312): (RefSeq) phospholipid-transporting ATPase IG isoform X1 [K26934; EC 7.6.2.1]
CDC50A (130019146): cell cycle control protein 50 [K26935]
130028784: cell cycle control protein 50 [K26935]
CDC50B (130041828): cell cycle control protein 50 [K26935]
TIMD4 (130022362): T-cell immunoglobulin and mucin domain-containing protein 4 [K26936]
